Phosphatidylglycerol biosynthesis in Thomasclavelia ramosa DSM 1402

Class: Phospholipid metabolism. Proteins placed by automatic annotation (unreviewed entries).

Sub-pathway: phosphatidylglycerol from CDP-diacylglycerol
Step 1 of 2: CDP-diacylglycerol--glycerol-3-phosphate 1-phosphatidyltransferase (EC 2.7.8.5). Genes: pgsA (CLORAM_00025, B0N0K6), CLORAM_00189 (B0N0R5)
  a CDP-1,2-diacyl-sn-glycerol + sn-glycerol 3-phosphate = a 1,2-diacyl-sn-glycero-3-phospho-(1'-sn-glycero-3'-phosphate) + CMP + H(+) [RHEA:12593]
